Organism: Acinetobacter vivianii. Proteins placed by automatic annotation (unreviewed entries).

Member: pyrroloquinoline-quinone synthase (EC 1.3.3.11). Genes: pqqC (F892_00304, N9Q9T4)
  6-(2-amino-2-carboxyethyl)-7,8-dioxo-1,2,3,4,7,8-hexahydroquinoline-2,4-dicarboxylate + 3 O2 = pyrroloquinoline quinone + 2 H2O2 + 2 H2O + H(+) [RHEA:10692]
Member: PqqA peptide cyclase (EC 1.21.98.4). Genes: pqqE (F892_00302, N9QB90)
  [PQQ precursor protein] + S-adenosyl-L-methionine = E-Y cross-linked-[PQQ precursor protein] + 5'-deoxyadenosine + L-methionine + H(+) [RHEA:56836]
Other members. Genes: pqqB (F892_00305, N9NRK6), pqqD (F892_00303, N9Q1A4)

Pathway: pyrroloquinoline quinone biosynthesis (cofactor biosynthesis) in Acinetobacter vivianii.
